# Degradation of flavonoids - Brevibacterium aurantiacum
KEGG pathway blin00946
Organism: Brevibacterium aurantiacum (Prokaryotes > Bacteria > Actinomycetota > Brevibacterium)
Derived from the reference map by orthology, which does not show that the pathway is active here.
Class: Metabolism > Biosynthesis of other secondary metabolites

Flavonoids are polyphenolic compounds with the C6-C3-C6 skeleton structure. Natural flavonoids, including their O-glycoside and C-glycoside forms, are synthesized as plant secondary metabolites and thus ubiquitously found in foods of plant origin. Because of the potential health benefits of dietary flavonoids, there has been much interest in characterizing the involvement of gut microbiome and identifying key metabolites and their interactions. For example, equol metabolized from soy products is known to have estrogenic activity.

Reactions
- Daidzin => Daidzein. Daidzin + H2O <=> Daidzein + beta-D-Glucose (R13051, EC 3.2.1.21). Catalysed by beta-glucosidase: BLSMQ_1828.
- Genistin => Genistein. Genistin + H2O <=> Genistein + beta-D-Glucose (R13052, EC 3.2.1.21). Catalysed by beta-glucosidase: BLSMQ_1828.
- Isoquercitrin => Quercetin. Isoquercitrin + H2O <=> Quercetin + beta-D-Glucose (R13065, EC 3.2.1.21). Catalysed by beta-glucosidase: BLSMQ_1828.
- Naringenin 7-O-beta-D-glucoside => Naringenin. Naringenin 7-O-beta-D-glucoside + H2O <=> Naringenin + beta-D-Glucose (R13081, EC 3.2.1.21). Catalysed by beta-glucosidase: BLSMQ_1828.
